EMBL GEMs Pasteurella multocida ATCC 43137: Transport, Outer Membrane Porin (part 1 of 2)
Organism: Pasteurella multocida ATCC 43137
198 reactions and 8 genes.
The model file names no subsystems; reactions are grouped by the subsystem or pathway that their identifiers have in BiGG, VMH, KEGG or MetaCyc, so a group may be only a fragment of its pathway.

1. 23cAMP transport via diffusion (extracellular to periplasm) (23CAMPtex)
   2',3'-Cyclic AMP [extracellular space] <=> 2',3'-Cyclic AMP [periplasm]
   Genes: WP_014325885.1 or WP_014326129.1 or WP_025248445.1

2. 23cCMP transport via diffusion (extracellular to periplasm) (23CCMPtex)
   2',3'-Cyclic CMP [extracellular space] <=> 2',3'-Cyclic CMP [periplasm]
   Genes: WP_014325885.1 or WP_014326129.1 or WP_025248445.1

3. 23cGMP transport via diffusion (extracellular to periplasm) (23CGMPtex)
   2',3'-Cyclic GMP [extracellular space] <=> 2',3'-Cyclic GMP [periplasm]
   Genes: WP_014325885.1 or WP_014326129.1 or WP_025248445.1

4. 23cUMP transport via diffusion (extracellular to periplasm) (23CUMPtex)
   2',3'-Cyclic UMP [extracellular space] <=> 2',3'-Cyclic UMP [periplasm]
   Genes: WP_014325885.1 or WP_014326129.1 or WP_025248445.1

5. D Glycerate 2 phosphate transport via diffusion extracellular to periplasm (2PGtex)
   D-Glycerate 2-phosphate [extracellular space] <=> D-Glycerate 2-phosphate [periplasm]
   Genes: WP_014325885.1 or WP_014326129.1 or WP_016504471.1 or WP_025248445.1

6. 3AMP transport via diffusion (extracellular to periplasm) (3AMPtex)
   3'-AMP [extracellular space] <=> 3'-AMP [periplasm]
   Genes: WP_014325885.1 or WP_014326129.1 or WP_025248445.1

7. 3CMP transport via diffusion (extracellular to periplasm) (3CMPtex)
   3'-cmp [extracellular space] <=> 3'-cmp [periplasm]
   Genes: WP_014325885.1 or WP_014326129.1 or WP_025248445.1

8. 3GMP transport via diffusion (extracellular to periplasm) (3GMPtex)
   3'-GMP [extracellular space] <=> 3'-GMP [periplasm]
   Genes: WP_014325885.1 or WP_014326129.1 or WP_025248445.1

9. 3 hydroxyphenylacetic acid transport via diffusion extracellular to periplasm (3hoxpactex)
   3 Hydroxyphenylacetic acid [extracellular space] <=> 3 Hydroxyphenylacetic acid [periplasm]
   Genes: WP_005754062.1 or WP_014325885.1 or WP_014326129.1 or WP_016504471.1 or WP_025248445.1

10. 3-hydroxypropionate transport via diffusion (extracellular to periplasm) (3HPPtex)
   3-Hydroxypropanoate [extracellular space] <=> 3-Hydroxypropanoate [periplasm]
   Genes: WP_014325885.1 or WP_014326129.1 or WP_025248445.1

11. LalaDgluMdap (tripeptide) transport via diffusion (extracellular to periplasm) (3PEPTtex)
   L-alanine-D-glutamate-meso-2,6-diaminoheptanedioate [extracellular space] <=> L-alanine-D-glutamate-meso-2,6-diaminoheptanedioate [periplasm]
   Genes: WP_014325885.1 or WP_014326129.1 or WP_025248445.1

12. 3 Phospho D glycerate transport via diffusion extracellular to periplasm (3PGtex)
   3-Phospho-D-glycerate [extracellular space] <=> 3-Phospho-D-glycerate [periplasm]
   Genes: WP_014325885.1 or WP_014326129.1 or WP_016504471.1 or WP_025248445.1

13. 3UMP transport via diffusion (extracellular to periplasm) (3UMPtex)
   3'-UMP [extracellular space] <=> 3'-UMP [periplasm]
   Genes: WP_014325885.1 or WP_014326129.1 or WP_025248445.1

14. 4-hydroxyphenylacetaldehyde transport via diffusion (extracellular to periplasm) (4HOXPACDtex)
   4-Hydroxyphenylacetaldehyde [extracellular space] <=> 4-Hydroxyphenylacetaldehyde [periplasm]
   Genes: WP_014325885.1 or WP_014326129.1 or WP_025248445.1

15. LalaDgluMdapDala (pentapeptide) transport via diffusion (extracellular to periplasm) (4PEPTtex)
   L-alanine-D-glutamate-meso-2,6-diaminoheptanedioate-D-alanine [extracellular space] <=> L-alanine-D-glutamate-meso-2,6-diaminoheptanedioate-D-alanine [periplasm]
   Genes: WP_014325885.1 or WP_014326129.1 or WP_025248445.1

16. 4-aminobutyrate transport via diffusion (extracellular to periplasm) (ABUTtex)
   4-Aminobutanoate [extracellular space] <=> 4-Aminobutanoate [periplasm]
   Genes: WP_014325885.1 or WP_014326129.1 or WP_025248445.1

17. Acetaldehyde transport via diffusion (extracellular to periplasm) (ACALDtex)
   Acetaldehyde [extracellular space] <=> Acetaldehyde [periplasm]
   Genes: WP_014325885.1 or WP_014326129.1 or WP_025248445.1

18. N-acetyl-D-galactosamine 1-phosphate transport via diffusion (extracellular to periplasm) (ACGAL1Ptex)
   N-Acetyl-D-galactosamine 1-phosphate [extracellular space] <=> N-Acetyl-D-galactosamine 1-phosphate [periplasm]
   Genes: WP_014325885.1 or WP_014326129.1 or WP_025248445.1

19. N-acetyl-D-glucosamine 1-phosphate transport via diffusion (extracellular to periplasm) (ACGAM1Ptex)
   N-Acetyl-D-glucosamine 1-phosphate [extracellular space] <=> N-Acetyl-D-glucosamine 1-phosphate [periplasm]
   Genes: WP_014325885.1 or WP_014326129.1 or WP_025248445.1

20. N-Acetyl-D-glucosamine transport via diffusion (extracellular to periplasm) (ACGAtex)
   N-Acetyl-D-glucosamine [extracellular space] <=> N-Acetyl-D-glucosamine [periplasm]
   Genes: WP_014325885.1 or WP_014326129.1 or WP_025248445.1

21. N-acetyl-D-mannosamine transport via diffusion (extracellular to periplasm) (ACMANAtex)
   N-Acetyl-D-mannosamine [extracellular space] <=> N-Acetyl-D-mannosamine [periplasm]
   Genes: WP_014325885.1 or WP_014326129.1 or WP_025248445.1

22. N-acetylmuramate transport via diffusion (extracellular to periplasm) (ACMUMtex)
   N-Acetylmuramate [extracellular space] => N-Acetylmuramate [periplasm]
   Genes: WP_014325885.1 or WP_014326129.1 or WP_025248445.1

23. Cisaconitat transport via diffusion extracellular to periplasm (ACONCtex)
   Cis-Aconitate [extracellular space] <=> Cis-Aconitate [periplasm]
   Genes: WP_014325885.1 or WP_014326129.1 or WP_016504471.1 or WP_025248445.1

24. O-Acetyl-L-serine transport via diffusion (extracellular to periplasm) (ACSERtex)
   O-Acetyl-L-serine [extracellular space] <=> O-Acetyl-L-serine [periplasm]
   Genes: WP_014325885.1 or WP_014326129.1 or WP_025248445.1

25. Acetate transport via diffusion (extracellular to periplasm) (ACtex)
   Acetate [extracellular space] <=> Acetate [periplasm]
   Genes: WP_014325885.1 or WP_014326129.1 or WP_025248445.1

26. Adenine transport via diffusion (extracellular to periplasm) (ADEtex)
   Adenine [extracellular space] <=> Adenine [periplasm]
   Genes: WP_014325885.1 or WP_014326129.1 or WP_025248445.1

27. Agmatine transport via diffusion (extracellular to periplasm) (AGMtex)
   Agmatine [extracellular space] <=> Agmatine [periplasm]
   Genes: WP_014325885.1 or WP_014326129.1 or WP_025248445.1

28. D-alanyl-D-alanine (DalaDala) transport via diffusion (extracellular to periplasm) (ALAALAtex)
   D-Alanyl-D-alanine [extracellular space] <=> D-Alanyl-D-alanine [periplasm]
   Genes: WP_014325885.1 or WP_014326129.1 or WP_025248445.1

29. L-alanine transport via diffusion (extracellular to periplasm) (ALAtex)
   L-Alanine [extracellular space] <=> L-Alanine [periplasm]
   Genes: WP_014325885.1 or WP_014326129.1 or WP_025248445.1

30. AMP transport via diffusion (extracellular to periplasm) (AMPtex)
   AMP [extracellular space] <=> AMP [periplasm]
   Genes: WP_014325885.1 or WP_014326129.1 or WP_025248445.1

31. GlcNAc-anhMurNAc transport via diffusion (extracellular to periplasm) (ANHGMtex)
   N-Acetyl-D-glucosamine(anhydrous)N-Acetylmuramic acid [extracellular space] <=> N-Acetyl-D-glucosamine(anhydrous)N-Acetylmuramic acid [periplasm]
   Genes: WP_014325885.1 or WP_014326129.1 or WP_025248445.1

32. L-arabinose transport via diffusion (extracellular to periplasm) (ARBtex)
   L-Arabinose [extracellular space] <=> L-Arabinose [periplasm]
   Genes: WP_014325885.1 or WP_014326129.1 or WP_025248445.1

33. L-arginine transport via diffusion (extracellular to periplasm) (ARGtex)
   L-Arginine [extracellular space] <=> L-Arginine [periplasm]
   Genes: WP_014325885.1 or WP_014326129.1 or WP_025248445.1

34. L-ascorbate transport via diffusion (extracellular to periplasm) (ASCBtex)
   L-Ascorbate [extracellular space] <=> L-Ascorbate [periplasm]
   Genes: WP_014325885.1 or WP_014326129.1 or WP_025248445.1

35. L-asparagine transport via diffusion (extracellular to periplasm) (ASNtex)
   L-Asparagine [extracellular space] <=> L-Asparagine [periplasm]
   Genes: WP_014325885.1 or WP_014326129.1 or WP_025248445.1

36. L-aspartate transport via diffusion (extracellular to periplasm) (ASPtex)
   L-Aspartate [extracellular space] <=> L-Aspartate [periplasm]
   Genes: WP_014325885.1 or WP_014326129.1 or WP_025248445.1

37. Beta-alanine transport via diffusion (extracellular to periplasm) (BALAtex)
   Beta-Alanine [extracellular space] <=> Beta-Alanine [periplasm]
   Genes: WP_014325885.1 or WP_014326129.1 or WP_025248445.1

38. Butyrate transport via diffusion (extracellular to periplasm) (BUTtex)
   Butyrate (n-C4:0) [extracellular space] <=> Butyrate (n-C4:0) [periplasm]
   Genes: WP_014325885.1 or WP_014326129.1 or WP_025248445.1

39. Calcium (Ca+2) transport via diffusion (extracellular to periplasm) (CA2tex), EC 3.6.3.8
   Calcium [extracellular space] <=> Calcium [periplasm]
   Genes: WP_014325885.1 or WP_014326129.1 or WP_025248445.1

40. Cadmium (Cd+2) transport via diffusion (extracellular to periplasm) (CD2tex)
   Cadmium [extracellular space] <=> Cadmium [periplasm]
   Genes: WP_014325885.1 or WP_014326129.1 or WP_025248445.1

41. L-Cysteinylglycine transport via diffusion (extracellular to periplasm) (CGLYtex)
   Cys-Gly [extracellular space] <=> Cys-Gly [periplasm]
   Genes: WP_014325885.1 or WP_014326129.1 or WP_025248445.1

42. Choline transport via diffusion (extracellular to periplasm) (CHLtex)
   Choline [extracellular space] <=> Choline [periplasm]
   Genes: WP_014325885.1 or WP_014326129.1 or WP_025248445.1

43. Chitobiose transport via diffusion (extracellular to periplasm) (CHTBStex)
   N,N'-diacetylchitobiose [extracellular space] <=> N,N'-diacetylchitobiose [periplasm]
   Genes: WP_014325885.1 or WP_014326129.1 or WP_025248445.1

44. Cellobiose transport transport via diffusion extracellular to periplasm (CLBtex)
   Cellobiose [extracellular space] <=> Cellobiose [periplasm]
   Genes: WP_005754062.1 or WP_014325885.1 or WP_014326129.1 or WP_016504471.1 or WP_025248445.1

45. Cellobiose transport via permease (CLBtpp)
   Cellobiose [periplasm] => Cellobiose [cytosol]

46. Chloride (Cl-1) transport via diffusion (extracellular to periplasm) (CLtex)
   Chloride [extracellular space] <=> Chloride [periplasm]
   Genes: WP_014325885.1 or WP_014326129.1 or WP_025248445.1

47. CMP transport via diffusion (extracellular to periplasm) (CMPtex)
   CMP [extracellular space] <=> CMP [periplasm]
   Genes: WP_014325885.1 or WP_014326129.1 or WP_025248445.1

48. CO2 transport via diffusion (extracellular to periplasm) (CO2tex)
   CO2 [extracellular space] <=> CO2 [periplasm]
   Genes: WP_014325885.1 or WP_014326129.1 or WP_025248445.1

49. Cobalt (Co+2) transport via diffusion (extracellular to periplasm) (COBALT2tex)
   Co2+ [extracellular space] <=> Co2+ [periplasm]
   Genes: WP_014325885.1 or WP_014326129.1 or WP_025248445.1

50. Copper (Cu+2) transport via diffusion (extracellular to periplasm) (CU2tex)
   Cu2+ [extracellular space] <=> Cu2+ [periplasm]
   Genes: WP_014325885.1 or WP_014326129.1 or WP_025248445.1

51. Copper (Cu+1) transport via diffusion (extracellular to periplasm) (CUtex)
   Cu+ [extracellular space] <=> Cu+ [periplasm]
   Genes: WP_014325885.1 or WP_014326129.1 or WP_025248445.1

52. L-cysteine transport via diffusion (extracellular to periplasm) (CYStex)
   L-Cysteine [extracellular space] <=> L-Cysteine [periplasm]
   Genes: WP_014325885.1 or WP_014326129.1 or WP_025248445.1

53. Cytidine transport via diffusion (extracellular to periplasm) (CYTDtex)
   Cytidine [extracellular space] <=> Cytidine [periplasm]
   Genes: WP_014325885.1 or WP_014326129.1 or WP_025248445.1

54. D-Alanine transport via diffusion (extracellular to periplasm) (DALAtex)
   D-Alanine [extracellular space] <=> D-Alanine [periplasm]
   Genes: WP_014325885.1 or WP_014326129.1 or WP_025248445.1

55. DAMP transport via diffusion (extracellular to periplasm) (DAMPtex)
   DAMP [extracellular space] <=> DAMP [periplasm]
   Genes: WP_014325885.1 or WP_014326129.1 or WP_025248445.1

56. D-arabinose transport via diffusion (extracellular to periplasm) (DARBtex)
   D Arabinose [extracellular space] <=> D Arabinose [periplasm]
   Genes: WP_005754062.1 or WP_014325885.1 or WP_014326129.1 or WP_016504471.1 or WP_025248445.1

57. Decanoate transport via diffusion (extracellular to periplasm) (DCAtex)
   Decanoate (n-C10:0) [extracellular space] <=> Decanoate (n-C10:0) [periplasm]
   Genes: WP_014325885.1 or WP_014326129.1 or WP_025248445.1

58. DCMP transport via diffusion (extracellular to periplasm) (DCMPtex)
   DCMP [extracellular space] <=> DCMP [periplasm]
   Genes: WP_014325885.1 or WP_014326129.1 or WP_025248445.1

59. DGMP transport via diffusion (extracellular to periplasm) (DGMPtex)
   DGMP [extracellular space] <=> DGMP [periplasm]
   Genes: WP_014325885.1 or WP_014326129.1 or WP_025248445.1

60. Deoxyguanosine transport via diffusion (extracellular to periplasm) (DGSNtex)
   Deoxyguanosine [extracellular space] <=> Deoxyguanosine [periplasm]
   Genes: WP_014325885.1 or WP_014326129.1 or WP_025248445.1

61. Dihydroxyacetone transport via diffusion (extracellular to periplasm) (DHAtex)
   Dihydroxyacetone [extracellular space] <=> Dihydroxyacetone [periplasm]
   Genes: WP_014325885.1 or WP_014326129.1 or WP_025248445.1

62. DIMP transport via diffusion (extracellular to periplasm) (DIMPtex)
   DIMP [extracellular space] <=> DIMP [periplasm]
   Genes: WP_014325885.1 or WP_014326129.1 or WP_025248445.1

63. Deoxyinosine transport via diffusion (extracellular to periplasm) (DINStex)
   Deoxyinosine [extracellular space] <=> Deoxyinosine [periplasm]
   Genes: WP_014325885.1 or WP_014326129.1 or WP_025248445.1

64. Dimethyl sulfoxide transport via diffusion (extracellular to periplasm) (DMSOtex)
   Dimethyl sulfoxide [extracellular space] <=> Dimethyl sulfoxide [periplasm]
   Genes: WP_014325885.1 or WP_014326129.1 or WP_025248445.1

65. Dimethyl sulfide transport via diffusion (extracellular to periplasm) (DMStex)
   Dimethyl sulfide [extracellular space] <=> Dimethyl sulfide [periplasm]
   Genes: WP_014325885.1 or WP_014326129.1 or WP_025248445.1

66. Deoxyribose transport via diffusion extracellular to periplasm (DRIBtex)
   Deoxyribose [extracellular space] <=> Deoxyribose [periplasm]
   Genes: WP_014325885.1 or WP_014326129.1 or WP_016504471.1 or WP_025248445.1

67. DTMP transport via diffusion (extracellular to periplasm) (DTMPtex)
   DTMP [extracellular space] <=> DTMP [periplasm]
   Genes: WP_014325885.1 or WP_014326129.1 or WP_025248445.1

68. DUMP transport via diffusion (extracellular to periplasm) (DUMPtex)
   DUMP [extracellular space] <=> DUMP [periplasm]
   Genes: WP_014325885.1 or WP_014326129.1 or WP_025248445.1

69. Ethanol transport via diffusion (extracellular to periplasm) (ETOHtex)
   Ethanol [extracellular space] <=> Ethanol [periplasm]
   Genes: WP_014325885.1 or WP_014326129.1 or WP_025248445.1

70. Fructose 6-phosphate transport via diffusion (extracellular to periplasm) (F6Ptex)
   D-Fructose 6-phosphate [extracellular space] <=> D-Fructose 6-phosphate [periplasm]
   Genes: WP_014325885.1 or WP_014326129.1 or WP_025248445.1

71. Formaldehyde transport via diffusion (extracellular to periplasm) (FALDtex)
   Formaldehyde [extracellular space] <=> Formaldehyde [periplasm]
   Genes: WP_014325885.1 or WP_014326129.1 or WP_025248445.1

72. Iron (II) transport via diffusion (extracellular to periplasm) (FE2tex)
   Fe2+ [extracellular space] <=> Fe2+ [periplasm]
   Genes: WP_014325885.1 or WP_014326129.1 or WP_025248445.1

73. Iron (III) transport via diffusion (extracellular to periplasm) (FE3tex)
   Fe3+ [extracellular space] <=> Fe3+ [periplasm]
   Genes: WP_014325885.1 or WP_014326129.1 or WP_025248445.1

74. Formamide transport via diffusion extracellular to periplasm (FOAMtex)
   Formamide [extracellular space] <=> Formamide [periplasm]
   Genes: WP_014325885.1 or WP_014326129.1 or WP_016504471.1 or WP_025248445.1

75. Formate transport via diffusion (extracellular to periplasm) (FORtex)
   Formate [extracellular space] <=> Formate [periplasm]
   Genes: WP_014325885.1 or WP_014326129.1 or WP_025248445.1

76. D-fructose transport via diffusion (extracellular to periplasm) (FRUtex)
   D-Fructose [extracellular space] <=> D-Fructose [periplasm]
   Genes: WP_014325885.1 or WP_014326129.1 or WP_025248445.1

77. Fumarate transport via diffusion (extracellular to periplasm) (FUMtex)
   Fumarate [extracellular space] <=> Fumarate [periplasm]
   Genes: WP_014325885.1 or WP_014326129.1 or WP_025248445.1

78. D-glucose 1-phosphate transport via diffusion (G1Ptex)
   D-Glucose 1-phosphate [extracellular space] <=> D-Glucose 1-phosphate [periplasm]
   Genes: WP_014325885.1 or WP_014326129.1 or WP_025248445.1

79. Glycero-3-phosphocholine transport via diffusion (extracellular to periplasm) (G3PCtex)
   Sn-Glycero-3-phosphocholine [extracellular space] <=> Sn-Glycero-3-phosphocholine [periplasm]
   Genes: WP_014325885.1 or WP_014326129.1 or WP_025248445.1

80. Glycero-3-phosphoethanolamine transport via diffusion (extracellular to periplasm) (G3PEtex)
   Sn-Glycero-3-phosphoethanolamine [extracellular space] <=> Sn-Glycero-3-phosphoethanolamine [periplasm]
   Genes: WP_014325885.1 or WP_014326129.1 or WP_025248445.1

81. Glycerophoglycerol transport via diffusion (extracellular to periplasm) (G3PGtex)
   Glycerophosphoglycerol [extracellular space] <=> Glycerophosphoglycerol [periplasm]
   Genes: WP_014325885.1 or WP_014326129.1 or WP_025248445.1

82. Glycero-3-phospho-1-inositol transport via diffusion (extracellular to periplasm) (G3PItex)
   Sn-Glycero-3-phospho-1-inositol [extracellular space] <=> Sn-Glycero-3-phospho-1-inositol [periplasm]
   Genes: WP_014325885.1 or WP_014326129.1 or WP_025248445.1

83. Glycerophosphserine transport via diffusion (extracellular to periplasm) (G3PStex)
   Glycerophosphoserine [extracellular space] <=> Glycerophosphoserine [periplasm]
   Genes: WP_014325885.1 or WP_014326129.1 or WP_025248445.1

84. Glucose 6-phosphate transport via diffusion (extracellular to periplasm) (G6Ptex)
   D-Glucose 6-phosphate [extracellular space] <=> D-Glucose 6-phosphate [periplasm]
   Genes: WP_014325885.1 or WP_014326129.1 or WP_025248445.1

85. D-galactose 1-phosphate transport via diffusion (extracellular to periplasm) (GAL1Ptex)
   Alpha-D-Galactose 1-phosphate [extracellular space] <=> Alpha-D-Galactose 1-phosphate [periplasm]
   Genes: WP_014325885.1 or WP_014326129.1 or WP_025248445.1

86. Beta D-galactose transport via diffusion (extracellular to periplasm) (GALBDtex)
   Beta D-Galactose [extracellular space] <=> Beta D-Galactose [periplasm]
   Genes: WP_014325885.1 or WP_014326129.1 or WP_025248445.1

87. D-galactose transport via diffusion (extracellular to periplasm) (GALtex)
   D-Galactose [extracellular space] <=> D-Galactose [periplasm]
   Genes: WP_014325885.1 or WP_014326129.1 or WP_025248445.1

88. Galactitol transport via diffusion (extracellular to periplasm) (GALTtex)
   Galactitol [extracellular space] <=> Galactitol [periplasm]
   Genes: WP_014325885.1 or WP_014326129.1 or WP_025248445.1

89. D-glucosamine 6-phosphate transport via diffusion (extracellular to periplasm) (GAMAN6Ptex)
   D-Glucosamine 6-phosphate [extracellular space] <=> D-Glucosamine 6-phosphate [periplasm]
   Genes: WP_014325885.1 or WP_014326129.1 or WP_025248445.1

90. D-glucosamine transport via diffusion (extracellular to periplasm) (GAMtex)
   D-Glucosamine [extracellular space] <=> D-Glucosamine [periplasm]
   Genes: WP_014325885.1 or WP_014326129.1 or WP_025248445.1

91. D-gluconate transport via diffusion (extracellular to periplasm) (GLCNtex)
   D-Gluconate [extracellular space] <=> D-Gluconate [periplasm]
   Genes: WP_014325885.1 or WP_014326129.1 or WP_025248445.1

92. Glucose transport via diffusion (extracellular to periplasm) (GLCtex)
   D-Glucose [extracellular space] <=> D-Glucose [periplasm]
   Genes: WP_014325885.1 or WP_014326129.1 or WP_025248445.1

93. D-glucuronate 1-phosphate transport via diffusion (extracellular to periplasm) (GLCUR1Ptex)
   D-Glucuronate 1-phosphate [extracellular space] <=> D-Glucuronate 1-phosphate [periplasm]
   Genes: WP_014325885.1 or WP_014326129.1 or WP_025248445.1

94. D-glucuronat transport via diffusion (extracellular to periplasm) (GLCURtex)
   D-Glucuronate [extracellular space] <=> D-Glucuronate [periplasm]
   Genes: WP_014325885.1 or WP_014326129.1 or WP_025248445.1

95. L-glutamine transport via diffusion (extracellular to periplasm) (GLNtex)
   L-Glutamine [extracellular space] <=> L-Glutamine [periplasm]
   Genes: WP_014325885.1 or WP_014326129.1 or WP_025248445.1

96. L-glutamate transport via diffusion (extracellular to periplasm) (GLUtex)
   L-Glutamate [extracellular space] <=> L-Glutamate [periplasm]
   Genes: WP_014325885.1 or WP_014326129.1 or WP_025248445.1

97. Glyceraldehyde transport via diffusion (extracellular to periplasm) (GLYALDtex)
   D-Glyceraldehyde [extracellular space] <=> D-Glyceraldehyde [periplasm]
   Genes: WP_014325885.1 or WP_014326129.1 or WP_025248445.1